Ribosome - Brevundimonas fontaquae
KEGG pathway bfq03010
Organism: Brevundimonas fontaquae (Prokaryotes > Bacteria > Alphaproteobacteria > Brevundimonas)
Projected from a reference pathway through KEGG orthologs, so not all of it need apply to this organism.
Only part of this genome's gene assignments is listed here.
Class: Genetic Information Processing > Translation

## Genes
* rplA (JX001_12595): large subunit ribosomal protein L1 [K02863]
* rplJ (JX001_12565): large subunit ribosomal protein L10 [K02864]
* rplK (JX001_12600): large subunit ribosomal protein L11 [K02867]
* rplN (JX001_08730): large subunit ribosomal protein L14 [K02874]
* rplP (JX001_08715): large subunit ribosomal protein L16 [K02878]
* rplQ (JX001_08810): large subunit ribosomal protein L17 [K02879]
* rplR (JX001_08760): large subunit ribosomal protein L18 [K02881]
* rplB (JX001_08695): large subunit ribosomal protein L2 [K02886]
* rplT (JX001_04725): large subunit ribosomal protein L20 [K02887]
* rplU (JX001_04410): large subunit ribosomal protein L21 [K02888]
* rplV (JX001_08705): large subunit ribosomal protein L22 [K02890]
* rplX (JX001_08735): large subunit ribosomal protein L24 [K02895]
* JX001_13450: 50S ribosomal protein L25/general stress protein Ctc [K02897]
* rpmA (JX001_04415): large subunit ribosomal protein L27 [K02899]
* rpmB (JX001_16085): large subunit ribosomal protein L28 [K02902]
* rpmC (JX001_08720): large subunit ribosomal protein L29 [K02904]
* rplC (JX001_08680): large subunit ribosomal protein L3 [K02906]
* rpmD (JX001_08770): large subunit ribosomal protein L30 [K02907]
* rpmE (JX001_13295): large subunit ribosomal protein L31 [K02909]
* rpmG (JX001_12795): large subunit ribosomal protein L33 [K02913]
* rpmH (JX001_01250): large subunit ribosomal protein L34 [K02914]
* rpmI (JX001_04720): large subunit ribosomal protein L35 [K02916]
* ykgO (JX001_13580): large subunit ribosomal protein L36 [K02919]
* rplD (JX001_08685): large subunit ribosomal protein L4 [K02926]
* rplE (JX001_08740): large subunit ribosomal protein L5 [K02931]
* rplL (JX001_12560): large subunit ribosomal protein L7/L12 [K02935]
* rplI (JX001_08555): large subunit ribosomal protein L9 [K02939]
* rpsA (JX001_05350): small subunit ribosomal protein S1 [K02945]
* rpsK (JX001_08800): small subunit ribosomal protein S11 [K02948]
* rpsM (JX001_08795): small subunit ribosomal protein S13 [K02952]
* rpsN (JX001_08745): small subunit ribosomal protein S14 [K02954]
* rpsO (JX001_02115): small subunit ribosomal protein S15 [K02956]
* rpsP (JX001_00505): small subunit ribosomal protein S16 [K02959]
* rpsQ (JX001_08725): small subunit ribosomal protein S17 [K02961]
* rpsS (JX001_08700): small subunit ribosomal protein S19 [K02965]
* rpsB (JX001_09745): small subunit ribosomal protein S2 [K02967]
* rpsT (JX001_16210): small subunit ribosomal protein S20 [K02968]
* rpsC (JX001_08710): small subunit ribosomal protein S3 [K02982]
* rpsD (JX001_05910): small subunit ribosomal protein S4 [K02986]
* rpsE (JX001_08765): small subunit ribosomal protein S5 [K02988]
* rpsF (JX001_08565): small subunit ribosomal protein S6 [K02990]
* rpsG (JX001_11980): small subunit ribosomal protein S7 [K02992]
* rpsH (JX001_08750): small subunit ribosomal protein S8 [K02994]
* rpsI (JX001_10100): small subunit ribosomal protein S9 [K02996]
